# Fbxl4
Organism: Rattus norvegicus (translated from human by orthology)
Evidence: text mining, prediction, high-throughput screens or automatic expansion of pathway diagrams; not curated as such by hand
Identifier: B1WBR8

Text-mined or predicted regulation:
Transcription factors without a cited paper, each regulates transcription of Fbxl4: E2f4, Ets1, Fos, Foxa1, Gata2, Gata3, Prdm14, Spi1, Tal1, Tfap2c [PAZAR, DoRothEA confidence D]; Egr1 [JASPAR, PAZAR, DoRothEA confidence C]; Nr1h3, Snapc4 [ReMap, DoRothEA confidence D]